Glycerol degradation via glycerol kinase pathway in Termitidicoccus mucosus

Class: Polyol metabolism. Proteins placed by automatic annotation (unreviewed entries).

Sub-pathway: sn-glycerol 3-phosphate from glycerol
Step 1 of 1: glycerol kinase (EC 2.7.1.30). Genes: glpK (AW736_25180, A0A178ID69)
  glycerol + ATP = sn-glycerol 3-phosphate + ADP + H(+) [RHEA:21644]
